Protein modification > phosphorylation > TKL protein kinase superfamily > receptor-like protein kinase (RLCK-XIII)
Triticum turgidum, MapMan bin assignment (PLAZA 5.0)

Identifier: 18.4.1.43
Parent bin: Protein modification > phosphorylation > TKL protein kinase superfamily

Genes assigned to this bin (6):
TRITD2Av1G229790, TRITD2Bv1G191100, TRITD4Bv1G208130, TRITD6Av1G004400, TRITD6Av1G153990, TRITD6Bv1G140170
